Glycolysis in Pleomorphomonas oryzae DSM 16300
Subsystem of EMBL GEMs Pleomorphomonas oryzae DSM 16300, a genome-scale metabolic model of Pleomorphomonas oryzae DSM 16300. It holds 3 reactions and 2 genes.
The model file names no subsystems; reactions are grouped by the subsystem or pathway that their identifiers have in BiGG, VMH, KEGG or MetaCyc, so a group may be only a fragment of its pathway.

1. Dehydrogluconokinase, EC 2.7.1.13
   ATP + 2 H+ + 2-Dehydro-D-gluconate → ADP + 6-Phospho-2-dehydro-D-gluconate  (cytosol)
   Genes: WP_036838887.1

2. Phosphogluconate 2 dehydrogenase, EC 1.1.1.43
   Nicotinamide adenine dinucleotide phosphate - reduced + 6-Phospho-2-dehydro-D-gluconate ⇌ 6-Phospho-D-gluconate + 2 H+ + Nicotinamide adenine dinucleotide phosphate  (cytosol)
   Genes: WP_026791548.1

3. GADktpp, EC 1.1.99.3
   Flavin adenine dinucleotide oxidized [cytosol] + D-Gluconate [periplasm] ⇌ Flavin adenine dinucleotide reduced [cytosol] + 2-Dehydro-D-gluconate [periplasm]